Phospholipid metabolism in Rhodopseudomonas pseudopalustris

Class: Lipid metabolism. Proteins placed by automatic annotation (unreviewed entries).

Member: acyl phosphate:glycerol-3-phosphate acyltransferase (EC 2.3.1.275). Genes: plsY (SAMN05444123_1122, A0A1H8WDH5)
  an acyl phosphate + sn-glycerol 3-phosphate = a 1-acyl-sn-glycero-3-phosphate + phosphate [RHEA:34075]
Member: phosphate acyltransferase (EC 2.3.1.274). Genes: plsX (SAMN05444123_105137, A0A1H8T015)
  a fatty acyl-[ACP] + phosphate = an acyl phosphate + holo-[ACP] [RHEA:42292]
